# RNA biosynthesis > transcriptional regulation > C2C2 transcription factor superfamily > transcription factor (BBX-CO)

Organism: Eucalyptus grandis
Source: MapMan bin assignment (PLAZA 5.0)

Genes assigned to this bin (14):
- LOC104427772 (zinc finger protein HD1)
- LOC104439785 (zinc finger protein CONSTANS-LIKE 12)
- LOC104416446 (zinc finger protein CONSTANS-LIKE 13)
- LOC104453797 (zinc finger protein CONSTANS-LIKE 16)
- LOC104435926 (protein CHLOROPLAST IMPORT APPARATUS 2)
- LOC104437099 (zinc finger protein CONSTANS-LIKE 9)
- LOC104433716 (zinc finger protein CONSTANS-LIKE 15)
- LOC104425198 (zinc finger protein CONSTANS-LIKE 9)
- LOC104437335 (protein CHLOROPLAST IMPORT APPARATUS 2)
- LOC104419187 (zinc finger protein CO3)
- LOC104433164 (putative zinc finger protein At1g68190)
- LOC104419471 (zinc finger protein CONSTANS-LIKE 2)
- LOC104421639 (zinc finger protein CONSTANS-LIKE 6)
- LOC104437096 (zinc finger protein CONSTANS-LIKE 4)

Identifier: 15.5.1.2
Parent bin: RNA biosynthesis > transcriptional regulation > C2C2 transcription factor superfamily
